A KEGG organism pathway
Organism: Planctellipticum variicoloris (Prokaryotes > Bacteria > Planctomycetota > Planctellipticum)
The steps and any description are KEGG's general ones. This genome's genes are matched to them by orthology.

[Reactions]
* 4-Methylcatechol => 2-Hydroxy-5-methyl-cis,cis-muconic semialdehyde. 4-Methylcatechol + Oxygen <=> 2-Hydroxy-5-methyl-cis,cis-muconic semialdehyde (R05295, EC 1.13.11.2). Catalysed by catechol 2,3-dioxygenase: SH412_005438.
* 2,3-Dihydroxytoluene => 2-Hydroxy-6-keto-2,4-heptadienoate. 2,3-Dihydroxytoluene + Oxygen <=> 2-Hydroxy-6-keto-2,4-heptadienoate (R04089, EC 1.13.11.2). Catalysed by catechol 2,3-dioxygenase: SH412_005438.

Name of this pathway: Xylene degradation - Planctellipticum variicoloris
KEGG pathway pvar00622
Class: Metabolism > Xenobiotics biodegradation and metabolism
